Organism: Umboniibacter marinipuniceus. Proteins placed by automatic annotation (unreviewed entries).

Sub-pathway: L-leucine from 3-methyl-2-oxobutanoate
Step 1 of 4: 2-isopropylmalate synthase (EC 2.3.3.13). Genes: leuA (DFR27_0719, A0A3M0AJ70)
  3-methyl-2-oxobutanoate + acetyl-CoA + H2O = (2S)-2-isopropylmalate + CoA + H(+) [RHEA:21524]
Step 2 of 4: 3-isopropylmalate dehydratase (EC 4.2.1.33). Genes: leuC (DFR27_2285, A0A3M0A3B6), leuD (DFR27_2286, A0A3M0A957)
  (2R,3S)-3-isopropylmalate = (2S)-2-isopropylmalate [RHEA:32287]
Step 3 of 4: 3-isopropylmalate dehydrogenase (EC 1.1.1.85). Genes: leuB (DFR27_2287, A0A3M0A2S4)
  (2R,3S)-3-isopropylmalate + NAD(+) = 4-methyl-2-oxopentanoate + CO2 + NADH [RHEA:32271]
Step 4 of 4: branched-chain-amino-acid transaminase (EC 2.6.1.42). Genes: ilvE (DFR27_1557, A0A3M0A7C1)
  L-valine + 2-oxoglutarate = 3-methyl-2-oxobutanoate + L-glutamate [RHEA:24813]
  L-leucine + 2-oxoglutarate = 4-methyl-2-oxopentanoate + L-glutamate [RHEA:18321]
  L-isoleucine + 2-oxoglutarate = (S)-3-methyl-2-oxopentanoate + L-glutamate [RHEA:24801]

Pathway: L-leucine biosynthesis (amino-acid biosynthesis) in Umboniibacter marinipuniceus.
